AGORA2 Bacteroides plebeius M12 DSM 17135: Transport, periplasmatic (part 4 of 5)
Organism: Bacteroides plebeius M12 DSM 17135
843 reactions.

reaction | equation | compartment | EC | gene rule | PMID
Losartan-E3174/ losartan-M6 diffusion extracellular to periplasm | Losartan-E3174/ losartan-M6 [extracellular space] ⇌ Losartan-E3174/ losartan-M6 [periplasm] | several | - | - | -
Losartan-N1-glucuronide diffusion extracellular to periplasm | Losartan-N1-glucuronide [extracellular space] ⇌ Losartan-N1-glucuronide [periplasm] | several | - | - | -
Glucuronate transport in via proton symport Losartan-N1-glucuronide, periplasmatic | H+ [periplasm] + Losartan-N1-glucuronide [periplasm] → H+ [cytosol] + Losartan-N1-glucuronide [cytosol] | several | - | - | -
Losartan-M4 (glucuronide derivative) diffusion extracellular to periplasm | Losartan-M4 (glucuronide derivative) [extracellular space] ⇌ Losartan-M4 (glucuronide derivative) [periplasm] | several | - | - | -
Glucuronate transport in via proton symport Losartan-M4 (glucuronide derivative), periplasmatic | H+ [periplasm] + Losartan-M4 (glucuronide derivative) [periplasm] → H+ [cytosol] + Losartan-M4 (glucuronide derivative) [cytosol] | several | - | - | -
Losartan-N2-glucuronide / Losartan-M7 diffusion extracellular to periplasm | Losartan-N2-glucuronide / Losartan-M7 [extracellular space] ⇌ Losartan-N2-glucuronide / Losartan-M7 [periplasm] | several | - | - | -
Glucuronate transport in via proton symport Losartan-N2-glucuronide / Losartan-M7, periplasmatic | H+ [periplasm] + Losartan-N2-glucuronide / Losartan-M7 [periplasm] → H+ [cytosol] + Losartan-N2-glucuronide / Losartan-M7 [cytosol] | several | - | - | -
beta-glucuronidase reaction product export Losartan, periplasmatic | Losartan [cytosol] → Losartan [periplasm] | several | - | - | -
Losartan diffusion extracellular to periplasm | Losartan [extracellular space] ⇌ Losartan [periplasm] | several | - | - | -
L-lysine diffusion extracellular to periplasm | L-lysine [extracellular space] ⇌ L-lysine [periplasm] | several | - | - | -
L-lysine transport out via proton antiport reversible, periplasmatic | H+ [periplasm] + L-lysine [cytosol] ⇌ H+ [cytosol] + L-lysine [periplasm] | several | - | - | -
Maltose diffusion extracellular to periplasm | Maltose [extracellular space] ⇌ Maltose [periplasm] | several | - | - | -
maltose transport via ABC system, periplasmatic | ATP [cytosol] + H2O [cytosol] + Maltose [periplasm] → ADP [cytosol] + H+ [cytosol] + Maltose [cytosol] + phosphate [cytosol] | several | 3.6.3.19 | - | -
mannotriose (beta-1,4) diffusion extracellular to periplasm | mannotriose (beta-1,4) [extracellular space] ⇌ mannotriose (beta-1,4) [periplasm] | several | - | - | -
mannotriose transport via ABC transporter, periplasmatic | ATP [cytosol] + H2O [cytosol] + mannotriose (beta-1,4) [periplasm] → ADP [cytosol] + H+ [cytosol] + mannotriose (beta-1,4) [cytosol] + phosphate [cytosol] | several | - | - | -
D-Mannose diffusion extracellular to periplasm | D-Mannose [extracellular space] ⇌ D-Mannose [periplasm] | several | - | - | -
mannose transport via ABC transporter, periplasmatic | ATP [cytosol] + H2O [cytosol] + D-Mannose [periplasm] → ADP [cytosol] + H+ [cytosol] + D-Mannose [cytosol] + phosphate [cytosol] | several | - | - | -
Midazolam-Glucuronide diffusion extracellular to periplasm | Midazolam-Glucuronide [extracellular space] ⇌ Midazolam-Glucuronide [periplasm] | several | - | - | -
Glucuronate transport in via proton symport Midazolam-glucuronide, periplasmatic | H+ [periplasm] + Midazolam-Glucuronide [periplasm] → H+ [cytosol] + Midazolam-Glucuronide [cytosol] | several | - | - | -
Midazolam Glucuronide diffusion extracellular to periplasm | Midazolam Glucuronide [extracellular space] ⇌ Midazolam Glucuronide [periplasm] | several | - | - | -
Glucuronate transport in via proton symport Midazolam Glucuronide, periplasmatic | H+ [periplasm] + Midazolam Glucuronide [periplasm] → H+ [cytosol] + Midazolam Glucuronide [cytosol] | several | - | - | -
beta-glucuronidase reaction product export Midazolam, periplasmatic | Midazolam [cytosol] → Midazolam [periplasm] | several | - | - | -
Midazolam diffusion extracellular to periplasm | Midazolam [extracellular space] ⇌ Midazolam [periplasm] | several | - | - | -
methanol diffusion extracellular to periplasm | methanol [extracellular space] ⇌ methanol [periplasm] | several | - | - | -
Methanol Diffusion, periplasmatic | methanol [periplasm] ⇌ methanol [cytosol] | several | - | - | -
L-methionine diffusion extracellular to periplasm | L-methionine [extracellular space] ⇌ L-methionine [periplasm] | several | - | - | -
L-methionine transport via ABC system, periplasmatic | ATP [cytosol] + H2O [cytosol] + L-methionine [periplasm] → ADP [cytosol] + H+ [cytosol] + L-methionine [cytosol] + phosphate [cytosol] | several | - | - | -
L-methionine reversible transport via proton symport, periplasmatic | H+ [periplasm] + L-methionine [periplasm] ⇌ H+ [cytosol] + L-methionine [cytosol] | several | - | - | -
magnesium diffusion extracellular to periplasm | magnesium [extracellular space] ⇌ magnesium [periplasm] | several | - | - | -
magnesium transport via ABC system, periplasmatic | ATP [cytosol] + H2O [cytosol] + magnesium [periplasm] → ADP [cytosol] + H+ [cytosol] + magnesium [cytosol] + phosphate [cytosol] | several | - | - | -
magnesium transport in/out via permease (no H+), periplasmatic | magnesium [cytosol] ⇌ magnesium [periplasm] | several | - | - | -
Misonidazole Glucuronide diffusion extracellular to periplasm | Misonidazole Glucuronide [extracellular space] ⇌ Misonidazole Glucuronide [periplasm] | several | - | - | -
Glucuronate transport in via proton symport Misonidazole Glucuronide, periplasmatic | H+ [periplasm] + Misonidazole Glucuronide [periplasm] → H+ [cytosol] + Misonidazole Glucuronide [cytosol] | several | - | - | -
beta-glucuronidase reaction product export Misonidazole, periplasmatic | Misonidazole [cytosol] → Misonidazole [periplasm] | several | - | - | -
Misonidazole diffusion extracellular to periplasm | Misonidazole [extracellular space] ⇌ Misonidazole [periplasm] | several | - | - | -
Menaquinone Secretion/ Uptake (Menaquinone 8), periplasmatic | Menaquinone 8 [cytosol] ⇌ Menaquinone 8 [periplasm] | several | - | - | -
Menaquinone 8 diffusion extracellular to periplasm | Menaquinone 8 [extracellular space] ⇌ Menaquinone 8 [periplasm] | several | - | - | -
Mn2+ diffusion extracellular to periplasm | Mn2+ [extracellular space] ⇌ Mn2+ [periplasm] | several | - | - | -
manganese transport in via proton symport, periplasmatic | H+ [periplasm] + Mn2+ [periplasm] → H+ [cytosol] + Mn2+ [cytosol] | several | - | - | -
Morphine 3-Glucuronide diffusion extracellular to periplasm | Morphine 3-Glucuronide [extracellular space] ⇌ Morphine 3-Glucuronide [periplasm] | several | - | - | -
Glucuronate transport in via proton symport Morphine 3-Glucuronide, periplasmatic | H+ [periplasm] + Morphine 3-Glucuronide [periplasm] → H+ [cytosol] + Morphine 3-Glucuronide [cytosol] | several | - | - | -
Morphine 6-Glucuronide diffusion extracellular to periplasm | Morphine 6-Glucuronide [extracellular space] ⇌ Morphine 6-Glucuronide [periplasm] | several | - | - | -
Glucuronate transport in via proton symport Morphine 6-Glucuronide, periplasmatic | H+ [periplasm] + Morphine 6-Glucuronide [periplasm] → H+ [cytosol] + Morphine 6-Glucuronide [cytosol] | several | - | - | -
beta-glucuronidase reaction product export Morphine, periplasmatic | Morphine [cytosol] → Morphine [periplasm] | several | - | - | -
Morphine diffusion extracellular to periplasm | Morphine [extracellular space] ⇌ Morphine [periplasm] | several | - | - | -
Metronidazole Beta-D-Glucuronide diffusion extracellular to periplasm | Metronidazole Beta-D-Glucuronide [extracellular space] ⇌ Metronidazole Beta-D-Glucuronide [periplasm] | several | - | - | -
Glucuronate transport in via proton symport Metronidazole Beta-D-Glucuronide, periplasmatic | H+ [periplasm] + Metronidazole Beta-D-Glucuronide [periplasm] → H+ [cytosol] + Metronidazole Beta-D-Glucuronide [cytosol] | several | - | - | -
beta-glucuronidase reaction product export Metronidazole, periplasmatic | Metronidazole [cytosol] → Metronidazole [periplasm] | several | - | - | -
Metronidazole diffusion extracellular to periplasm | Metronidazole [extracellular space] ⇌ Metronidazole [periplasm] | several | - | - | -
Sodium diffusion extracellular to periplasm | Sodium [extracellular space] ⇌ Sodium [periplasm] | several | - | - | -
Nicotinic acid transport by proton symport reversible, periplasmatic | H+ [cytosol] + Nicotinate [cytosol] ⇌ H+ [periplasm] + Nicotinate [periplasm] | several | - | - | -
Nicotinate diffusion extracellular to periplasm | Nicotinate [extracellular space] ⇌ Nicotinate [periplasm] | several | - | - | -
Sodium Proton Antiporter (H:Na Is 1:1), periplasmatic | H+ [periplasm] + Sodium [cytosol] ⇌ H+ [cytosol] + Sodium [periplasm] | several | - | - | -
Nitrosochloramphenicol diffusion extracellular to periplasm | Nitrosochloramphenicol [extracellular space] ⇌ Nitrosochloramphenicol [periplasm] | several | - | - | -
Nitrosochloramphenicol transport, reversible, hypothetical reaction, periplasmatic | Nitrosochloramphenicol [periplasm] ⇌ Nitrosochloramphenicol [cytosol] | several | - | - | -
Transport of Ammonium ion, periplasmatic | Ammonium [periplasm] ⇌ Ammonium [cytosol] | several | - | - | -
Ammonium diffusion extracellular to periplasm | Ammonium [extracellular space] ⇌ Ammonium [periplasm] | several | - | - | -
Nitrite diffusion extracellular to periplasm | Nitrite [extracellular space] ⇌ Nitrite [periplasm] | several | - | - | -
Nisoldipine (M5) Glucuronide diffusion extracellular to periplasm | Nisoldipine (M5) Glucuronide [extracellular space] ⇌ Nisoldipine (M5) Glucuronide [periplasm] | several | - | - | -
Glucuronate transport in via proton symport Nisoldipine (M5) Glucuronide, periplasmatic | H+ [periplasm] + Nisoldipine (M5) Glucuronide [periplasm] → H+ [cytosol] + Nisoldipine (M5) Glucuronide [cytosol] | several | - | - | -
beta-glucuronidase reaction product export Nisoldipine (M5), periplasmatic | Nisoldipine (M5) [cytosol] → Nisoldipine (M5) [periplasm] | several | - | - | -
Nisoldipine (M5) diffusion extracellular to periplasm | Nisoldipine (M5) [extracellular space] ⇌ Nisoldipine (M5) [periplasm] | several | - | - | -
Norverapamil Glucuronide diffusion extracellular to periplasm | Norverapamil Glucuronide [extracellular space] ⇌ Norverapamil Glucuronide [periplasm] | several | - | - | -
Glucuronate transport in via proton symport Norverapamil Glucuronide, periplasmatic | H+ [periplasm] + Norverapamil Glucuronide [periplasm] → H+ [cytosol] + Norverapamil Glucuronide [cytosol] | several | - | - | -
Norverapamil diffusion extracellular to periplasm | Norverapamil [extracellular space] ⇌ Norverapamil [periplasm] | several | - | - | -
Nitrazepam, Benzalin, Neozepam diffusion extracellular to periplasm | Nitrazepam, Benzalin, Neozepam [extracellular space] ⇌ Nitrazepam, Benzalin, Neozepam [periplasm] | several | - | - | -
Nitrazepam transport, reversible, hypothetical reaction, periplasmatic | Nitrazepam, Benzalin, Neozepam [periplasm] ⇌ Nitrazepam, Benzalin, Neozepam [cytosol] | several | - | - | -
N-Hydroxylated Phenacetin Glucuronide diffusion extracellular to periplasm | N-Hydroxylated Phenacetin Glucuronide [extracellular space] ⇌ N-Hydroxylated Phenacetin Glucuronide [periplasm] | several | - | - | -
Glucuronate transport in via proton symport N-Hydroxylated Phenacetin Glucuronide, periplasmatic | N-Hydroxylated Phenacetin Glucuronide [periplasm] + H+ [periplasm] → N-Hydroxylated Phenacetin Glucuronide [cytosol] + H+ [cytosol] | several | - | - | -
beta-glucuronidase reaction product export N-Hydroxylated Phenacetin, periplasmatic | N-Hydroxylated Phenacetin [cytosol] → N-Hydroxylated Phenacetin [periplasm] | several | - | - | -
N-Hydroxylated Phenacetin diffusion extracellular to periplasm | N-Hydroxylated Phenacetin [extracellular space] ⇌ N-Hydroxylated Phenacetin [periplasm] | several | - | - | -
O2 diffusion extracellular to periplasm | O2 [extracellular space] ⇌ O2 [periplasm] | several | - | - | -
O2 Transport (Diffusion), periplasmatic | O2 [periplasm] ⇌ O2 [cytosol] | several | - | - | -
O-Desmethylepigalantamine Glucuronide diffusion extracellular to periplasm | O-Desmethylepigalantamine Glucuronide [extracellular space] ⇌ O-Desmethylepigalantamine Glucuronide [periplasm] | several | - | - | -
Glucuronate transport in via proton symport O-Desmethylepigalantamine Glucuronide, periplasmatic | H+ [periplasm] + O-Desmethylepigalantamine Glucuronide [periplasm] → H+ [cytosol] + O-Desmethylepigalantamine Glucuronide [cytosol] | several | - | - | -
beta-glucuronidase reaction product export O-Desmethylepigalantamine, periplasmatic | O-Desmethylepigalantamine [cytosol] → O-Desmethylepigalantamine [periplasm] | several | - | - | -
O-Desmethylepigalantamine diffusion extracellular to periplasm | O-Desmethylepigalantamine [extracellular space] ⇌ O-Desmethylepigalantamine [periplasm] | several | - | - | -
O-Desmethylgalantamine Glucuronide diffusion extracellular to periplasm | O-Desmethylgalantamine Glucuronide [extracellular space] ⇌ O-Desmethylgalantamine Glucuronide [periplasm] | several | - | - | -
Glucuronate transport in via proton symport O-Desmethylgalantamine Glucuronide, periplasmatic | H+ [periplasm] + O-Desmethylgalantamine Glucuronide [periplasm] → H+ [cytosol] + O-Desmethylgalantamine Glucuronide [cytosol] | several | - | - | -
beta-glucuronidase reaction product export O-Desmethylgalantamine, periplasmatic | O-Desmethylgalantamine [cytosol] → O-Desmethylgalantamine [periplasm] | several | - | - | -
O-Desmethylgalantamine diffusion extracellular to periplasm | O-Desmethylgalantamine [extracellular space] ⇌ O-Desmethylgalantamine [periplasm] | several | - | - | -
Etravarine Monohydroxylated Glucuronide (M7) diffusion extracellular to periplasm | Etravarine Monohydroxylated Glucuronide (M7) [extracellular space] ⇌ Etravarine Monohydroxylated Glucuronide (M7) [periplasm] | several | - | - | -
Glucuronate transport in via proton symport Etravarine Monohydroxylated Glucuronide (M7), periplasmatic | H+ [periplasm] + Etravarine Monohydroxylated Glucuronide (M7) [periplasm] → H+ [cytosol] + Etravarine Monohydroxylated Glucuronide (M7) [cytosol] | several | - | - | -
beta-glucuronidase reaction product export Etravarine Monohydroxylated (M1  M2  M3), periplasmatic | Etravarine Monohydroxylated (M1, M2, M3) [cytosol] → Etravarine Monohydroxylated (M1, M2, M3) [periplasm] | several | - | - | -
Etravarine Monohydroxylated (M1, M2, M3) diffusion extracellular to periplasm | Etravarine Monohydroxylated (M1, M2, M3) [extracellular space] ⇌ Etravarine Monohydroxylated (M1, M2, M3) [periplasm] | several | - | - | -
Phenobarbital O-Glucuronide diffusion extracellular to periplasm | Phenobarbital O-Glucuronide [extracellular space] ⇌ Phenobarbital O-Glucuronide [periplasm] | several | - | - | -
Glucuronate transport in via proton symport Phenobarbital O-Glucuronide, periplasmatic | H+ [periplasm] + Phenobarbital O-Glucuronide [periplasm] → H+ [cytosol] + Phenobarbital O-Glucuronide [cytosol] | several | - | - | -
beta-glucuronidase reaction product export P-Hydroxyphenobarbital, periplasmatic | P-Hydroxyphenobarbital [cytosol] → P-Hydroxyphenobarbital [periplasm] | several | - | - | -
P-Hydroxyphenobarbital diffusion extracellular to periplasm | P-Hydroxyphenobarbital [extracellular space] ⇌ P-Hydroxyphenobarbital [periplasm] | several | - | - | -
Lead diffusion extracellular to periplasm | Lead [extracellular space] ⇌ Lead [periplasm] | several | - | - | -
Lead (Pb+2) ABC transporter, periplasmatic | ATP [cytosol] + H2O [cytosol] + Lead [cytosol] → ADP [cytosol] + H+ [cytosol] + Lead [periplasm] + phosphate [cytosol] | several | - | - | -
p-Cresol diffusion extracellular to periplasm | p-Cresol [extracellular space] ⇌ p-Cresol [periplasm] | several | - | - | -
p-cresol transport via proton symport, periplasmatic | H+ [periplasm] + p-Cresol [periplasm] ⇌ H+ [cytosol] + p-Cresol [cytosol] | several | - | - | -
3-(3-Hydroxyphenyl)Propionate Glucuronide diffusion extracellular to periplasm | 3-(3-Hydroxyphenyl)Propionate Glucuronide [extracellular space] ⇌ 3-(3-Hydroxyphenyl)Propionate Glucuronide [periplasm] | several | - | - | -
Glucuronate transport in via proton symport 3-(3-Hydroxyphenyl)Propionate Glucuronide, periplasmatic | H+ [periplasm] + 3-(3-Hydroxyphenyl)Propionate Glucuronide [periplasm] → H+ [cytosol] + 3-(3-Hydroxyphenyl)Propionate Glucuronide [cytosol] | several | - | - | -
beta-glucuronidase reaction product export 3-(3-hydroxyphenyl)propionate, periplasmatic | p-hydroxyphenylpropionic acid [cytosol] → p-hydroxyphenylpropionic acid [periplasm] | several | - | - | -
p-hydroxyphenylpropionic acid diffusion extracellular to periplasm | p-hydroxyphenylpropionic acid [extracellular space] ⇌ p-hydroxyphenylpropionic acid [periplasm] | several | - | - | -
Phenacetin Glucuronide diffusion extracellular to periplasm | Phenacetin Glucuronide [extracellular space] ⇌ Phenacetin Glucuronide [periplasm] | several | - | - | -
Glucuronate transport in via proton symport Phenacetin Glucuronide, periplasmatic | H+ [periplasm] + Phenacetin Glucuronide [periplasm] → H+ [cytosol] + Phenacetin Glucuronide [cytosol] | several | - | - | -
Pimelate diffusion extracellular to periplasm | Pimelate [extracellular space] ⇌ Pimelate [periplasm] | several | - | - | -
pimelate transport via diffusion, reversible, periplasmatic | Pimelate [periplasm] ⇌ Pimelate [cytosol] | several | - | - | -
phosphate transport via ABC system, periplasmatic | ATP [cytosol] + H2O [cytosol] + phosphate [periplasm] → ADP [cytosol] + H+ [cytosol] + 2 phosphate [cytosol] | several | - | - | -
PIt6b irreversible, periplasmatic | H+ [periplasm] + phosphate [periplasm] → H+ [cytosol] + phosphate [cytosol] | several | - | - | -
PIt7ir, periplasmatic | 3 Sodium [periplasm] + phosphate [periplasm] → 3 Sodium [cytosol] + phosphate [cytosol] | several | - | - | -
hydrogenphosphate diffusion extracellular to periplasm | phosphate [extracellular space] ⇌ phosphate [periplasm] | several | - | - | -
Propionate transport via proton symport reversible, periplasmatic | H+ [cytosol] + Propionate [cytosol] ⇌ H+ [periplasm] + Propionate [periplasm] | several | - | - | -
propionate diffusion extracellular to periplasm | Propionate [extracellular space] ⇌ Propionate [periplasm] | several | - | - | -
Diphosphate export via proton symport, periplasmatic | H+ [cytosol] + Diphosphate [cytosol] → H+ [periplasm] + Diphosphate [periplasm] | several | - | - | -
Diphosphate diffusion extracellular to periplasm | Diphosphate [extracellular space] ⇌ Diphosphate [periplasm] | several | - | - | -
Probenecid Acyl Beta-D-Glucuronide diffusion extracellular to periplasm | Probenecid Acyl Beta-D-Glucuronide [extracellular space] ⇌ Probenecid Acyl Beta-D-Glucuronide [periplasm] | several | - | - | -
Glucuronate transport in via proton symport Probenecid Acyl Beta-D-Glucuronide, periplasmatic | H+ [periplasm] + Probenecid Acyl Beta-D-Glucuronide [periplasm] → H+ [cytosol] + Probenecid Acyl Beta-D-Glucuronide [cytosol] | several | - | - | -
beta-glucuronidase reaction product export Probenecid, periplasmatic | Probenecid [cytosol] → Probenecid [periplasm] | several | - | - | -
Probenecid diffusion extracellular to periplasm | Probenecid [extracellular space] ⇌ Probenecid [periplasm] | several | - | - | -
Prontosil Glucuronide diffusion extracellular to periplasm | Prontosil Glucuronide [extracellular space] ⇌ Prontosil Glucuronide [periplasm] | several | - | - | -
Glucuronate transport in via proton symport Prontosil Glucuronide, periplasmatic | H+ [periplasm] + Prontosil Glucuronide [periplasm] → H+ [cytosol] + Prontosil Glucuronide [cytosol] | several | - | - | -
beta-glucuronidase reaction product export Prontosil, periplasmatic | Prontosil [cytosol] → Prontosil [periplasm] | several | - | - | -
Prontosil diffusion extracellular to periplasm | Prontosil [extracellular space] ⇌ Prontosil [periplasm] | several | - | - | -
Propranolol Glucuronide diffusion extracellular to periplasm | Propranolol Glucuronide [extracellular space] ⇌ Propranolol Glucuronide [periplasm] | several | - | - | -
Glucuronate transport in via proton symport Propranolol Glucuronide, periplasmatic | H+ [periplasm] + Propranolol Glucuronide [periplasm] → H+ [cytosol] + Propranolol Glucuronide [cytosol] | several | - | - | -
beta-glucuronidase reaction product export Propranolol, periplasmatic | Propranolol [cytosol] → Propranolol [periplasm] | several | - | - | -
Propranolol diffusion extracellular to periplasm | Propranolol [extracellular space] ⇌ Propranolol [periplasm] | several | - | - | -
Paroxetine Mii Glucuronide diffusion extracellular to periplasm | Paroxetine Mii Glucuronide [extracellular space] ⇌ Paroxetine Mii Glucuronide [periplasm] | several | - | - | -
Glucuronate transport in via proton symport Paroxetine Mii Glucuronide, periplasmatic | H+ [periplasm] + Paroxetine Mii Glucuronide [periplasm] → H+ [cytosol] + Paroxetine Mii Glucuronide [cytosol] | several | - | - | -
beta-glucuronidase reaction product export Paroxetine Mii, periplasmatic | Paroxetine Mii [cytosol] → Paroxetine Mii [periplasm] | several | - | - | -
Paroxetine Mii diffusion extracellular to periplasm | Paroxetine Mii [extracellular space] ⇌ Paroxetine Mii [periplasm] | several | - | - | -
Paroxetine Mi Glucuronide diffusion extracellular to periplasm | Paroxetine Mi Glucuronide [extracellular space] ⇌ Paroxetine Mi Glucuronide [periplasm] | several | - | - | -
Glucuronate transport in via proton symport Paroxetine Mi Glucuronide, periplasmatic | H+ [periplasm] + Paroxetine Mi Glucuronide [periplasm] → H+ [cytosol] + Paroxetine Mi Glucuronide [cytosol] | several | - | - | -
beta-glucuronidase reaction product export Paroxetine Mi, periplasmatic | Paroxetine Mi [cytosol] → Paroxetine Mi [periplasm] | several | - | - | -
Paroxetine Mi diffusion extracellular to periplasm | Paroxetine Mi [extracellular space] ⇌ Paroxetine Mi [periplasm] | several | - | - | -
Putrescine diffusion extracellular to periplasm | Putrescine [extracellular space] ⇌ Putrescine [periplasm] | several | - | - | -
Putrescine-ABC transport, periplasmatic | ATP [cytosol] + H2O [cytosol] + Putrescine [periplasm] → ADP [cytosol] + H+ [cytosol] + phosphate [cytosol] + Putrescine [cytosol] | several | 3.6.3.31 | - | -
pitavastatin-glucuronide diffusion extracellular to periplasm | pitavastatin-glucuronide [extracellular space] ⇌ pitavastatin-glucuronide [periplasm] | several | - | - | -
Glucuronate transport in via proton symport pitavastatin-glucuronide, periplasmatic | H+ [periplasm] + pitavastatin-glucuronide [periplasm] → H+ [cytosol] + pitavastatin-glucuronide [cytosol] | several | - | - | -
beta-glucuronidase reaction product export pitavastatin, periplasmatic | pitavastatin [cytosol] → pitavastatin [periplasm] | several | - | - | -
pitavastatin diffusion extracellular to periplasm | pitavastatin [extracellular space] ⇌ pitavastatin [periplasm] | several | - | - | -
pravastatin glucuronide diffusion extracellular to periplasm | pravastatin glucuronide [extracellular space] ⇌ pravastatin glucuronide [periplasm] | several | - | - | -
Glucuronate transport in via proton symport pravastatin glucuronide, periplasmatic | H+ [periplasm] + pravastatin glucuronide [periplasm] → H+ [cytosol] + pravastatin glucuronide [cytosol] | several | - | - | -
beta-glucuronidase reaction product export pravastatin, periplasmatic | pravastatin [cytosol] → pravastatin [periplasm] | several | - | - | -
pravastatin diffusion extracellular to periplasm | pravastatin [extracellular space] ⇌ pravastatin [periplasm] | several | - | - | -
Pyridoxal diffusion extracellular to periplasm | Pyridoxal [extracellular space] ⇌ Pyridoxal [periplasm] | several | - | - | -
Pyridoxal transport via ECF transporter, periplasmatic | ATP [cytosol] + H2O [cytosol] + Pyridoxal [periplasm] → ADP [cytosol] + H+ [cytosol] + phosphate [cytosol] + Pyridoxal [cytosol] | several | - | - | -
Lactam N-Glucuronide Of R406 diffusion extracellular to periplasm | Lactam N-Glucuronide Of R406 [extracellular space] ⇌ Lactam N-Glucuronide Of R406 [periplasm] | several | - | - | -
Glucuronate transport in via proton symport Lactam N-Glucuronide Of R406, periplasmatic | H+ [periplasm] + Lactam N-Glucuronide Of R406 [periplasm] → H+ [cytosol] + Lactam N-Glucuronide Of R406 [cytosol] | several | - | - | -
beta-glucuronidase reaction product export R406, periplasmatic | R406 [cytosol] → R406 [periplasm] | several | - | - | -
R406 diffusion extracellular to periplasm | R406 [extracellular space] ⇌ R406 [periplasm] | several | - | - | -
Glucuronide R529 diffusion extracellular to periplasm | Glucuronide R529 [extracellular space] ⇌ Glucuronide R529 [periplasm] | several | - | - | -
Glucuronate transport in via proton symport Glucuronide R529, periplasmatic | H+ [periplasm] + Glucuronide R529 [periplasm] → H+ [cytosol] + Glucuronide R529 [cytosol] | several | - | - | -
beta-glucuronidase reaction product export R529, periplasmatic | R529 [cytosol] → R529 [periplasm] | several | - | - | -
R529 diffusion extracellular to periplasm | R529 [extracellular space] ⇌ R529 [periplasm] | several | - | - | -
R788 (Fostamatinib) diffusion extracellular to periplasm | R788 (Fostamatinib) [extracellular space] ⇌ R788 (Fostamatinib) [periplasm] | several | - | - | -
Raffinose diffusion extracellular to periplasm | Raffinose [extracellular space] ⇌ Raffinose [periplasm] | several | - | - | -
raffinose transport via ABC system (import), periplasmatic | ATP [cytosol] + H2O [cytosol] + Raffinose [periplasm] → ADP [cytosol] + H+ [cytosol] + phosphate [cytosol] + Raffinose [cytosol] | several | - | - | -
regorafenib-N-?î?Ö-glucuronide diffusion extracellular to periplasm | regorafenib-N-ß-glucuronide [extracellular space] ⇌ regorafenib-N-ß-glucuronide [periplasm] | several | - | - | -
beta-glucuronidase reaction product export regorafenib, periplasmatic | Regorafenib [cytosol] → Regorafenib [periplasm] | several | - | - | -
Regorafenib diffusion extracellular to periplasm | Regorafenib [extracellular space] ⇌ Regorafenib [periplasm] | several | - | - | -
Repaglinide Acyl-Beta-D-Glucuronide diffusion extracellular to periplasm | Repaglinide Acyl-Beta-D-Glucuronide [extracellular space] ⇌ Repaglinide Acyl-Beta-D-Glucuronide [periplasm] | several | - | - | -
Glucuronate transport in via proton symport Repaglinide Acyl-Beta-D-Glucuronide, periplasmatic | H+ [periplasm] + Repaglinide Acyl-Beta-D-Glucuronide [periplasm] → H+ [cytosol] + Repaglinide Acyl-Beta-D-Glucuronide [cytosol] | several | - | - | -
beta-glucuronidase reaction product export Repaglinide, periplasmatic | Repaglinide [cytosol] → Repaglinide [periplasm] | several | - | - | -
Repaglinide diffusion extracellular to periplasm | Repaglinide [extracellular space] ⇌ Repaglinide [periplasm] | several | - | - | -
L-Rhamnose diffusion extracellular to periplasm | L-Rhamnose [extracellular space] ⇌ L-Rhamnose [periplasm] | several | - | - | -
L-rhamnose transport via proton symport, periplasmatic | H+ [periplasm] + L-Rhamnose [periplasm] ⇌ H+ [cytosol] + L-Rhamnose [cytosol] | several | - | - | -
SKF 104557 Carbamyl Glucuronide diffusion extracellular to periplasm | SKF 104557 Carbamyl Glucuronide [extracellular space] ⇌ SKF 104557 Carbamyl Glucuronide [periplasm] | several | - | - | -
Glucuronate transport in via proton symport SKF 104557 Carbamyl Glucuronide, periplasmatic | H+ [periplasm] + SKF 104557 Carbamyl Glucuronide [periplasm] → H+ [cytosol] + SKF 104557 Carbamyl Glucuronide [cytosol] | several | - | - | -
beta-glucuronidase reaction product export SKF 104557  (N-Despropyl Ropinirole), periplasmatic | SKF 104557 (N-Despropyl Ropinirole) [cytosol] → SKF 104557 (N-Despropyl Ropinirole) [periplasm] | several | - | - | -
SKF 104557  (N-Despropyl Ropinirole) diffusion extracellular to periplasm | SKF 104557 (N-Despropyl Ropinirole) [extracellular space] ⇌ SKF 104557 (N-Despropyl Ropinirole) [periplasm] | several | - | - | -
SKF 96990 Glucuronide diffusion extracellular to periplasm | SKF 96990 Glucuronide [extracellular space] ⇌ SKF 96990 Glucuronide [periplasm] | several | - | - | -
Glucuronate transport in via proton symport SKF 96990 Glucuronide, periplasmatic | H+ [periplasm] + SKF 96990 Glucuronide [periplasm] → H+ [cytosol] + SKF 96990 Glucuronide [cytosol] | several | - | - | -
beta-glucuronidase reaction product export SKF 96990, periplasmatic | SKF 96990 [cytosol] → SKF 96990 [periplasm] | several | - | - | -
SKF 96990 diffusion extracellular to periplasm | SKF 96990 [extracellular space] ⇌ SKF 96990 [periplasm] | several | - | - | -
SKF 89124 Glucuronide diffusion extracellular to periplasm | SKF 89124 Glucuronide [extracellular space] ⇌ SKF 89124 Glucuronide [periplasm] | several | - | - | -
Glucuronate transport in via proton symport SKF 89124 Glucuronide, periplasmatic | H+ [periplasm] + SKF 89124 Glucuronide [periplasm] → H+ [cytosol] + SKF 89124 Glucuronide [cytosol] | several | - | - | -
beta-glucuronidase reaction product export Hydroxy Ropinirole, periplasmatic | Hydroxy Ropinirole [cytosol] → Hydroxy Ropinirole [periplasm] | several | - | - | -
Hydroxy Ropinirole diffusion extracellular to periplasm | Hydroxy Ropinirole [extracellular space] ⇌ Hydroxy Ropinirole [periplasm] | several | - | - | -
rosuvastatin-glucuronide diffusion extracellular to periplasm | rosuvastatin-glucuronide [extracellular space] ⇌ rosuvastatin-glucuronide [periplasm] | several | - | - | -
Glucuronate transport in via proton symport rosuvastatin-glucuronide, periplasmatic | H+ [periplasm] + rosuvastatin-glucuronide [periplasm] → H+ [cytosol] + rosuvastatin-glucuronide [cytosol] | several | - | - | -
beta-glucuronidase reaction product export rosuvastatin, periplasmatic | rosuvastatin [cytosol] → rosuvastatin [periplasm] | several | - | - | -
rosuvastatin diffusion extracellular to periplasm | rosuvastatin [extracellular space] ⇌ rosuvastatin [periplasm] | several | - | - | -
R-6-Hydroxywarfarin Glucuronate diffusion extracellular to periplasm | R-6-Hydroxywarfarin Glucuronate [extracellular space] ⇌ R-6-Hydroxywarfarin Glucuronate [periplasm] | several | - | - | -
Glucuronate transport in via proton symport R-6-Hydroxywarfarin Glucuronate, periplasmatic | R-6-Hydroxywarfarin Glucuronate [periplasm] + H+ [periplasm] → R-6-Hydroxywarfarin Glucuronate [cytosol] + H+ [cytosol] | several | - | - | -
beta-glucuronidase reaction product export R-6-Hydroxywarfarin, periplasmatic | R-6-Hydroxywarfarin [cytosol] → R-6-Hydroxywarfarin [periplasm] | several | - | - | -